One subsystem of EMBL GEMs Tistrella mobilis KA081020 065, a genome-scale metabolic model of Tistrella mobilis KA081020 065: 9 reactions and 9 genes.
The model file names no subsystems; reactions are grouped by the subsystem or pathway that their identifiers have in BiGG, VMH, KEGG or MetaCyc, so a group may be only a fragment of its pathway.

1. Allantoinase, EC 3.5.2.5
   Allantoin + H2O -> Allantoate + H+  (cytosol)
   Genes: WP_014747095.1 or WP_014753324.1

2. Cyanate aminohydrolase, EC 4.2.1.104
   Cyanate + 3 H+ + Bicarbonate -> 2 CO2 + Ammonium  (cytosol)
   Genes: WP_014743843.1

3. L-glutamate ferredoxin oxidoreductase, EC 1.4.7.1
   2-Oxoglutarate + L-Glutamine + 2 H+ + 2 Reduced ferredoxin -> 2 L-Glutamate + 2 Oxidized ferredoxin  (cytosol)
   Genes: WP_014743704.1

4. GLYCL 2, EC 2.1.2.10
   CO2 + 5,10-Methylenetetrahydrofolate + NADH + Ammonium -> Glycine + NAD+ + 5,6,7,8-Tetrahydrofolate  (cytosol)
   Genes: WP_014746305.1

5. Carboxylic acid dissociation
   CO2 + H2O <-> Carbonic acid  (cytosol)
   Genes: WP_014746816.1

6. Nitric oxide dioxygenase, EC 1.14.12.17
   NADH + 2 Nitric oxide + 2 O2 -> H+ + NAD+ + 2 Nitrate  (cytosol)
   Genes: WP_051045360.1

7. Ferredoxin-nitrate reductase, EC 1.7.7.2
   2 H+ + Nitrate + 2 Reduced ferredoxin -> H2O + Nitrite + 2 Oxidized ferredoxin  (cytosol)
   Genes: WP_014745665.1

8. Nitric oxide dioxygenase, EC 1.14.12.17
   NADPH + 2 Nitric oxide + 2 O2 -> H+ + NADP+ + 2 Nitrate  (cytosol)
   Genes: WP_051045360.1

9. Ureidoglycolate hydrolase, EC 3.5.3.19
   2 H+ + H2O + (-)-Ureidoglycolate -> CO2 + Glyoxylate + 2 Ammonium  (cytosol)
   Genes: WP_014748066.1

Subsystem: Nitrogen metabolism